Pathway: Acarbose and validamycin biosynthesis - Agromyces archimandritae
KEGG pathway aarc00525
Organism: Agromyces archimandritae (Prokaryotes > Bacteria > Actinomycetota > Agromyces)
Projected from a reference pathway through KEGG orthologs, so not all of it need apply to this organism.
Class: Metabolism > Biosynthesis of other secondary metabolites

## Reactions
D-Glucose 1-phosphate => dTDP-glucose. dTTP + D-Glucose 1-phosphate <=> Diphosphate + dTDP-glucose (R02328, EC 2.7.7.24). Catalysed by glucose-1-phosphate thymidylyltransferase: rfbA (G127AT_03380).
dTDP-glucose => dTDP-4-oxo-6-deoxy-D-glucose. dTDP-glucose <=> dTDP-4-oxo-6-deoxy-D-glucose + H2O (R06513, EC 4.2.1.46). Catalysed by dTDP-glucose 4,6-dehydratase: rfbB (G127AT_03390).
